Carbon fixation in photosynthetic organisms - Veillonella rodentium
KEGG pathway vrm00710
Organism: Veillonella rodentium (Prokaryotes > Bacteria > other Bacillota > Veillonella)
The steps and any description are KEGG's general ones. This genome's genes are matched to them by orthology.
Class: Metabolism > Energy metabolism

Reductive pentose phosphate cycle (Calvin cycle) (module M00165, partly present)
(1) CO2 + D-Ribulose 1,5-bisphosphate => 3-Phospho-D-glycerate. Reaction R00024. No gene is listed for this step.
(2) 3-Phospho-D-glycerate => 3-Phospho-D-glyceroyl phosphate. ATP + 3-Phospho-D-glycerate <=> ADP + 3-Phospho-D-glyceroyl phosphate (R01512, EC 2.7.2.3). Catalysed by phosphoglycerate kinase: pgk (44547418_01158).
(3) 3-Phospho-D-glyceroyl phosphate => D-Glyceraldehyde 3-phosphate. D-Glyceraldehyde 3-phosphate + Orthophosphate + NAD+ <=> 3-Phospho-D-glyceroyl phosphate + NADH + H+ (R01061, EC 1.2.1.12). Catalysed by glyceraldehyde 3-phosphate dehydrogenase (phosphorylating): gap (44547418_01159).
(4) D-Glyceraldehyde 3-phosphate <=> Glycerone phosphate (R01015, EC 5.3.1.1). Catalysed by triosephosphate isomerase (TIM): tpiA (44547418_01157).
(5) D-Glyceraldehyde 3-phosphate + Glycerone phosphate => D-Fructose 1,6-bisphosphate. D-Fructose 1,6-bisphosphate <=> Glycerone phosphate + D-Glyceraldehyde 3-phosphate (R01068, EC 4.1.2.13). Catalysed by fructose-bisphosphate aldolase, class II: fba (44547418_01220).
(6) D-Fructose 1,6-bisphosphate => D-Fructose 6-phosphate. D-Fructose 1,6-bisphosphate + H2O <=> D-Fructose 6-phosphate + Orthophosphate (R00762, EC 3.1.3.11). Catalysed by fructose-1,6-bisphosphatase II: glpX (44547418_00538).
(7) D-Fructose 6-phosphate + D-Glyceraldehyde 3-phosphate <=> D-Erythrose 4-phosphate + D-Xylulose 5-phosphate (R01067, EC 2.2.1.1). Catalysed by transketolase: tktA (44547418_00815), dxs_3 (44547418_00816).
(8) D-Erythrose 4-phosphate + Glycerone phosphate => Sedoheptulose 1,7-bisphosphate. Sedoheptulose 1,7-bisphosphate <=> Glycerone phosphate + D-Erythrose 4-phosphate (R01829, EC 4.1.2.13). Catalysed by fructose-bisphosphate aldolase, class II: fba.
(9) From the product of step 7: D-Erythrose 4-phosphate + D-Fructose 6-phosphate => Sedoheptulose 7-phosphate + D-Glyceraldehyde 3-phosphate. Sedoheptulose 7-phosphate + D-Glyceraldehyde 3-phosphate <=> D-Erythrose 4-phosphate + D-Fructose 6-phosphate (R08575, EC 2.2.1.2). Catalysed by transaldolase: tal (44547418_00537).
(10) From the product of step 8: Sedoheptulose 1,7-bisphosphate => Sedoheptulose 7-phosphate. Reaction R01845. No gene is listed for this step.
(11) Sedoheptulose 7-phosphate + D-Glyceraldehyde 3-phosphate <=> D-Ribose 5-phosphate + D-Xylulose 5-phosphate (R01641, EC 2.2.1.1). Catalysed by transketolase: tktA, dxs_3.
(12) D-Ribose 5-phosphate <=> D-Ribulose 5-phosphate (R01056, EC 5.3.1.6). Catalysed by ribose 5-phosphate isomerase B: rpiB (44547418_01163).
(13) From the product of step 11: D-Xylulose 5-phosphate => D-Ribulose 5-phosphate. D-Ribulose 5-phosphate <=> D-Xylulose 5-phosphate (R01529, EC 5.1.3.1). Catalysed by ribulose-phosphate 3-epimerase: rpe_1 (44547418_00081), rpe_2 (44547418_00871).
(14) D-Ribulose 5-phosphate => D-Ribulose 1,5-bisphosphate. Reaction R01523. No gene is listed for this step.

Further reactions
- Oxaloacetate => Phosphoenolpyruvate. ATP + Oxaloacetate <=> ADP + Phosphoenolpyruvate + CO2 (R00341, EC 4.1.1.49). Catalysed by phosphoenolpyruvate carboxykinase (ATP): pckA (44547418_00229).

Compounds on the reference map, across all species
H2O; CO2; Pyruvate; Oxaloacetate; L-Alanine; L-Aspartate; Phosphoenolpyruvate; D-Fructose 6-phosphate; Glycerone phosphate; D-Ribose 5-phosphate; D-Glyceraldehyde 3-phosphate; (S)-Malate; 3-Phospho-D-glycerate; D-Ribulose 5-phosphate; D-Xylulose 5-phosphate; 3-Phospho-D-glyceroyl phosphate; D-Erythrose 4-phosphate; D-Fructose 1,6-bisphosphate; Sedoheptulose 1,7-bisphosphate; D-Ribulose 1,5-bisphosphate; Sedoheptulose 7-phosphate

Related pathways
- Glycolysis / Gluconeogenesis; Phenylalanine, tyrosine and tryptophan biosynthesis; Glyoxylate and dicarboxylate metabolism; Other carbon fixation pathways
